AGORA2 Bifidobacterium pseudocatenulatum ERR1204070: Peptide metabolism
Organism: Bifidobacterium pseudocatenulatum ERR1204070
18 reactions and 3 genes.

reaction | equation | compartment | EC | gene rule | PMID
Hydrolysis of L-alanyl-L-aspartate | L-alanyl-L-aspartate + Water ⇌ L-alanine + L-aspartate | cytosol | 3.4.11.23 | ERR1204070.contigs.RAST.CDS.483 or ERR1204070.contigs.RAST.CDS.219 or ERR1204070.contigs.RAST.CDS.2 or ERR1204070.contigs.RAST.CDS.2 | -
Hydrolysis of L-alanyl-L-glutamine | L-alanyl-L-glutamine + Water ⇌ L-alanine + L-glutamine | cytosol | 3.4.11.23 | ERR1204070.contigs.RAST.CDS.483 or ERR1204070.contigs.RAST.CDS.219 or ERR1204070.contigs.RAST.CDS.2 or ERR1204070.contigs.RAST.CDS.2 | -
Hydrolysis of L-alanyl-L-glutamate | L-alanyl-L-glutamate + Water ⇌ L-alanine + L-glutamate | cytosol | 3.4.11.23 | ERR1204070.contigs.RAST.CDS.483 or ERR1204070.contigs.RAST.CDS.219 or ERR1204070.contigs.RAST.CDS.2 or ERR1204070.contigs.RAST.CDS.2 | -
Hydrolysis of L-alanylglycine | L-alanylglycine + Water ⇌ L-alanine + Glycine | cytosol | 3.4.11.23 | ERR1204070.contigs.RAST.CDS.483 or ERR1204070.contigs.RAST.CDS.219 or ERR1204070.contigs.RAST.CDS.2 or ERR1204070.contigs.RAST.CDS.2 | -
Hydrolysis of L-alanyl-L-histidine | L-alanyl-L-histidine + Water ⇌ L-alanine + L-histidine | cytosol | 3.4.11.23 | ERR1204070.contigs.RAST.CDS.483 or ERR1204070.contigs.RAST.CDS.219 or ERR1204070.contigs.RAST.CDS.2 or ERR1204070.contigs.RAST.CDS.2 | -
Hydrolysis of L-alanyl-L-leucine | L-alanyl-L-leucine + Water ⇌ L-alanine + L-leucine | cytosol | 3.4.11.23 | ERR1204070.contigs.RAST.CDS.483 or ERR1204070.contigs.RAST.CDS.219 or ERR1204070.contigs.RAST.CDS.2 or ERR1204070.contigs.RAST.CDS.2 | -
Hydrolysis of L-alanyl-L-threonine | L-alanyl-L-threonine + Water ⇌ L-alanine + L-threonine | cytosol | 3.4.11.23 | ERR1204070.contigs.RAST.CDS.483 or ERR1204070.contigs.RAST.CDS.219 or ERR1204070.contigs.RAST.CDS.2 or ERR1204070.contigs.RAST.CDS.2 | -
Hydrolysis of L-methionyl-L-alanine | Water + L-methionyl-L-alanine ⇌ L-alanine + L-methionine | cytosol | 3.4.11.23 | ERR1204070.contigs.RAST.CDS.483 or ERR1204070.contigs.RAST.CDS.219 or ERR1204070.contigs.RAST.CDS.2 or ERR1204070.contigs.RAST.CDS.2 | -
Hydrolysis of Glycyl-L-methionine | Glycyl-L-methionine + Water ⇌ Glycine + L-methionine | cytosol | 3.4.11.23 | ERR1204070.contigs.RAST.CDS.483 or ERR1204070.contigs.RAST.CDS.219 or ERR1204070.contigs.RAST.CDS.2 or ERR1204070.contigs.RAST.CDS.2 | -
Hydrolysis of Glycyl-L-asparagine | Glycyl-L-asparagine + Water ⇌ L-asparagine + Glycine | cytosol | 3.4.11.23 | ERR1204070.contigs.RAST.CDS.483 or ERR1204070.contigs.RAST.CDS.219 or ERR1204070.contigs.RAST.CDS.2 or ERR1204070.contigs.RAST.CDS.2 | -
Hydrolysis of Glycyl-L-aspartate | Glycyl-L-aspartate + Water ⇌ L-aspartate + Glycine | cytosol | 3.4.11.23 | ERR1204070.contigs.RAST.CDS.483 or ERR1204070.contigs.RAST.CDS.219 or ERR1204070.contigs.RAST.CDS.2 or ERR1204070.contigs.RAST.CDS.2 | -
Hydrolysis of Glycyl-L-glutamine | Glycyl-L-glutamine + Water ⇌ L-glutamine + Glycine | cytosol | 3.4.11.23 | ERR1204070.contigs.RAST.CDS.483 or ERR1204070.contigs.RAST.CDS.219 or ERR1204070.contigs.RAST.CDS.2 or ERR1204070.contigs.RAST.CDS.2 | -
Hydrolysis of Glycyl-L-glutamate | Glycyl-L-glutamate + Water ⇌ L-glutamate + Glycine | cytosol | 3.4.11.23 | ERR1204070.contigs.RAST.CDS.483 or ERR1204070.contigs.RAST.CDS.219 or ERR1204070.contigs.RAST.CDS.2 or ERR1204070.contigs.RAST.CDS.2 | -
Hydrolysis of Glycylleucine | Glycylleucine + Water ⇌ Glycine + L-leucine | cytosol | 3.4.11.2 | ERR1204070.contigs.RAST.CDS.483 or ERR1204070.contigs.RAST.CDS.219 or ERR1204070.contigs.RAST.CDS.2 or ERR1204070.contigs.RAST.CDS.2 | -
Hydrolysis of Glycylphenylalanine | Glycylphenylalanine + Water ⇌ Glycine + L-phenylalanine | cytosol | 3.4.11.2 | ERR1204070.contigs.RAST.CDS.483 or ERR1204070.contigs.RAST.CDS.219 or ERR1204070.contigs.RAST.CDS.2 or ERR1204070.contigs.RAST.CDS.2 | -
Hydrolysis of Prolylglycine | Glycylproline + Water ⇌ Glycine + L-proline | cytosol | 3.4.13.18 | ERR1204070.contigs.RAST.CDS.483 or ERR1204070.contigs.RAST.CDS.219 or ERR1204070.contigs.RAST.CDS.2 or ERR1204070.contigs.RAST.CDS.2 | -
Hydrolysis of Glycyl-L-tyrosine | Glycyl-L-tyrosine + Water ⇌ Glycine + L-tyrosine | cytosol | 3.4.11.23 | ERR1204070.contigs.RAST.CDS.483 or ERR1204070.contigs.RAST.CDS.219 or ERR1204070.contigs.RAST.CDS.2 or ERR1204070.contigs.RAST.CDS.2 | -
Gly-Cys aminopeptidase | Gly-Cys + Water → L-cysteine + Glycine | cytosol | - | ERR1204070.contigs.RAST.CDS.483 or ERR1204070.contigs.RAST.CDS.219 or ERR1204070.contigs.RAST.CDS.2 or ERR1204070.contigs.RAST.CDS.2 | -